Organism: Bradyrhizobium pachyrhizi. Proteins placed by automatic annotation (unreviewed entries).

Sub-pathway: 2,5-dioxopentanoate from D-glucarate
Step 1 of 2: glucarate dehydratase (EC 4.2.1.40). Genes: gudD (GPL21_01420, A0A844SIL5)
  D-glucarate = 5-dehydro-4-deoxy-D-glucarate + H2O [RHEA:14573]
Step 2 of 2: 5-dehydro-4-deoxyglucarate dehydratase (EC 4.2.1.41). Genes: kdgD (GPL21_01415, A0A844S8W5)
  5-dehydro-4-deoxy-D-glucarate + H(+) = 2,5-dioxopentanoate + CO2 + H2O [RHEA:24608]

Pathway: D-glucarate degradation (carbohydrate acid metabolism) in Bradyrhizobium pachyrhizi.
